Pathway: Mannose type O-glycan biosynthesis - Simiduia agarivorans
KEGG pathway saga00515
Organism: Simiduia agarivorans (Prokaryotes > Bacteria > other Gammaproteobacteria > Simiduia)
Derived from the reference map by orthology, which does not show that the pathway is active here.
Class: Metabolism > Glycan biosynthesis and metabolism

Biosynthesis of mammalian O-mannosyl glycans is initiated by the transfer of mannose from mannose-P-Dol to serine or threonine residue, followed by extensions with N-acetylglucosamine (GlcNAc) and galactose (Gal) to generate core M1, M2 and M3 glycans. Core M1 and M2 glycans can then be further attached by fucose residues, sialic acid terminals and sulfatded glucuroinc acid terminals. Core M3 glycan is involved in the synthesis of alpha-dystroglycan, a heavily glycosylated protein found in muscle and brain tissues. Core M3 glycan contains a tandem repeat of ribitol 5-phosphate (Rbo5P) and -alpha3-GlcA-beta3-Xyl- repeating structures. Defects of genes encoding core glycans and modified core M3 glycans are associated with various congenital diseases, such as muscular dystrophies caused by reduced O-mannosylation of alpha-dystroglycan in skeletal muscles.

## Reactions
  Dolichyl phosphate D-mannose + [Protein]-L-serine => (Man)1 (Ser/Thr)1. Dolichyl phosphate D-mannose + [Protein]-L-serine <=> Dolichyl phosphate + G13027 (R07620, EC 2.4.1.109). Catalysed by dolichyl-phosphate-mannose-protein mannosyltransferase: M5M_04960.
